MapMan bin: Protein modification > phosphorylation > CMGC protein kinase superfamily > protein kinase (CLK/LAMMER)
Species: Solanum tuberosum
Database: MapMan bin assignment (PLAZA 5.0)
Identifier: 18.4.3.2
Parent bin: Protein modification > phosphorylation > CMGC protein kinase superfamily

Genes assigned to this bin (3):
- LOC102588766 (serine/threonine-protein kinase AFC2)
- LOC102603651 (serine/threonine-protein kinase AFC2-like)
- PGSC0003DMG401023904
